One subsystem of EMBL GEMs Arenimonas malthae CC JY 1, a genome-scale metabolic model of Arenimonas malthae CC JY 1: 31 reactions and 20 genes.
The model file names no subsystems; reactions are grouped by the subsystem or pathway that their identifiers have in BiGG, VMH, KEGG or MetaCyc, so a group may be only a fragment of its pathway.

reaction | equation | compartment | EC | gene rule | PMID
Arsenate reductase | Arsenate + 2 Reduced glutathione -> Arsenite + Oxidized glutathione + H2O | cytosol | 1.20.4.1 | WP_043802724.1 | -
Calcium / sodium antiporter (1:1) | Calcium [cytosol] + Sodium [periplasm] <-> Sodium [cytosol] + Calcium [periplasm] | several | - | WP_043803068.1 | -
Chloride transport out via proton antiport (2:1) (periplasm) | H+ [cytosol] + 2 Chloride [periplasm] -> 2 Chloride [cytosol] + H+ [periplasm] | several | - | - | -
Cobalt (Co+2) transport out via proton antiport (periplasm) | Co2+ [cytosol] + H+ [periplasm] -> H+ [cytosol] + Co2+ [periplasm] | several | - | WP_043803836.1 | -
Cuprous Oxidase (Cu+1) | 4 Cu+ + 4 H+ + O2 -> 4 Cu2+ + 2 H2O | periplasm | 1.16.3 | WP_043799658.1 | -
Copper transport in via permease (no H+) | Cu2+ [periplasm] -> Cu2+ [cytosol] | several | - | - | -
Copper (Cu+2) ABC transporter (periplasm) | ATP [cytosol] + Cu2+ [cytosol] + H2O [cytosol] -> ADP [cytosol] + H+ [cytosol] + Phosphate [cytosol] + Cu2+ [periplasm] | several | 3.6.3.4 | WP_043805116.1 | -
Fe-enterobactin transport via ABC system (periplasm) | ATP [cytosol] + H2O [cytosol] + Fe-enterobactin [periplasm] -> ADP [cytosol] + Fe-enterobactin [cytosol] + H+ [cytosol] + Phosphate [cytosol] | several | 3.6.3.34 | - | -
Fe-enterobactin reduction (Fe(III)-unloading) | 2 Fe-enterobactin + Reduced FMN -> 2 Enterochelin + 2 Fe2+ + FMN + 2 H+ | cytosol | - | - | -
Enterochelin transport (secretion periplasm) | Enterochelin [periplasm] + H+ [periplasm] -> H+ [cytosol] + Enterochelin [extracellular space] | several | - | WP_043804507.1 or WP_052385979.1 | -
Ferroxidase | 4 Fe2+ + 4 H+ + O2 -> 4 Fe3+ + 2 H2O | periplasm | 1.16.3.1 | WP_043799658.1 | -
Magnesium (Mg+2) ABC transporter (ubtake, periplasm) | ATP [cytosol] + H2O [cytosol] + Magnesium [periplasm] -> ADP [cytosol] + H+ [cytosol] + Magnesium [cytosol] + Phosphate [cytosol] | several | 3.6.3.2 | WP_043799614.1 or WP_043799919.1 | -
Sodium transport out via proton antiport (cytoplasm to periplasm) | Sodium [cytosol] + H+ [periplasm] -> H+ [cytosol] + Sodium [periplasm] | several | - | WP_043804402.1 | -
Ammonia reversible transport (periplasm) | Ammonium [periplasm] <-> Ammonium [cytosol] | several | - | WP_043805488.1 (can also be spontaneous) | -
Nickle (Ni+2) transport out via proton antiport (periplasm) | Nickel [cytosol] + H+ [periplasm] -> H+ [cytosol] + Nickel [periplasm] | several | - | WP_043803836.1 | -
NO transport (diffusion) | Nitric oxide [periplasm] <-> Nitric oxide [cytosol] | several | - | none (spontaneous) | -
O2 transport via diffusion (periplasm) | O2 [periplasm] <-> O2 [cytosol] | several | - | none (spontaneous) | -
Phosphate reversible transport via symport (periplasm) | H+ [periplasm] + Phosphate [periplasm] <-> H+ [cytosol] + Phosphate [cytosol] | several | - | WP_043804566.1 | -
Phosphate transport via ABC system (uptake, periplasm) | ATP [cytosol] + H2O [cytosol] + Phosphate [periplasm] -> ADP [cytosol] + H+ [cytosol] + 2 Phosphate [cytosol] | several | 3.6.3.27 | WP_043804507.1 and WP_043804509.1 and WP_043804510.1 and WP_084062894.1 | -
Salmochelin S4 Fe III transport via ABC system periplasm | ATP [cytosol] + H2O [cytosol] + Salmochelin-S4-Fe-III [periplasm] -> ADP [cytosol] + H+ [cytosol] + Phosphate [cytosol] + Salmochelin-S4-Fe-III [cytosol] | several | - | - | -
Salmochelin S4 Fe III reduction Fe III unloading | Reduced FMN + 2 Salmochelin-S4-Fe-III -> 2 Fe2+ + FMN + 2 H+ + 2 Salmochelin-S4 | cytosol | - | - | -
Salmochelin S4 transport secretion periplasm | H+ [periplasm] + Salmochelin-S4 [periplasm] -> H+ [cytosol] + Salmochelin-S4 [extracellular space] | several | - | - | -
Sulfate transport in via proton symport (periplasm to cytoplasm) | H+ [periplasm] + Sulfate [periplasm] -> H+ [cytosol] + Sulfate [cytosol] | several | - | - | -
Cadmium (Cd+2) transport out via proton antiport (periplasm) | Cadmium [cytosol] + H+ [periplasm] -> H+ [cytosol] + Cadmium [periplasm] | several | - | WP_043803836.1 | -
Cadmium (+2) transport in via permease (no H+) | Cadmium [periplasm] -> Cadmium [cytosol] | several | - | - | -
Potassium transport in via proton symport (periplasm) | H+ [periplasm] + Potassium [periplasm] -> H+ [cytosol] + Potassium [cytosol] | several | - | WP_043801423.1 or WP_052385746.1 or (WP_043801423.1 and WP_043801425.1) | -
Potassium transport out via proton antiport (periplasm) | Potassium [cytosol] + H+ [periplasm] -> H+ [cytosol] + Potassium [periplasm] | several | - | WP_043800966.1 or WP_043802332.1 or WP_043804402.1 | -
Manganese (Mn+2) transport out via proton antiport (periplasm) | Mn2+ [cytosol] + H+ [periplasm] -> H+ [cytosol] + Mn2+ [periplasm] | several | - | WP_043803836.1 | -
Manganese transport in via permease (no H+) | Mn2+ [periplasm] -> Mn2+ [cytosol] | several | - | - | -
Zinc (Zn+2) transport out via proton antiport (periplasm) | Zinc [cytosol] + H+ [periplasm] -> H+ [cytosol] + Zinc [periplasm] | several | - | WP_043803836.1 | -
Zinc transport in via permease (no H+) | Zinc [periplasm] -> Zinc [cytosol] | several | - | - | -

Genes: WP_043802724.1, WP_043803068.1, WP_043803836.1, WP_043799658.1, WP_043805116.1, WP_043804507.1, WP_052385979.1, WP_043801423.1, WP_052385746.1, WP_043801425.1, WP_043800966.1, WP_043802332.1, WP_043804402.1, WP_043799614.1, WP_043799919.1, WP_043805488.1, WP_043804566.1, WP_043804509.1, WP_043804510.1, WP_084062894.1

Subsystem: Inorganic Ion Transport and Metabolism